Organism: Setaria italica
Source: MapMan bin assignment (PLAZA 5.0)

Genes assigned to this bin (3):
- Seita.3G006400
- Seita.9G459800
- Seita.9G562100

MapMan bin: Protein homeostasis > autophagy > initiation complex > kinase component ATG1
Identifier: 19.3.1.1
Parent bin: Protein homeostasis > autophagy > initiation complex
